Protein biosynthesis > ribosome biogenesis > ribosome assembly > ribosomal protein arginine N-methyltransferase (PRMT3)
Beta vulgaris subsp. vulgaris, MapMan bin assignment (MapMan store resource 534)

Identifier: 17.1.4.1
Parent bin: Protein biosynthesis > ribosome biogenesis > ribosome assembly

Genes assigned to this bin (1):
- bv2_042330_zfxn
